# Steroid biosynthesis - Apis cerana (Asiatic honeybee)
KEGG pathway acer00100
Organism: Apis cerana (Asiatic honeybee) (Eukaryotes > Animals > Insects > Hymenoptera)
Derived from the reference map by orthology, which does not show that the pathway is active here.
Class: Metabolism > Lipid metabolism

Reactions
* 4,4-Dimethyl-5alpha-cholesta-8,14,24-trien-3beta-ol => 14-Demethyllanosterol. 14-Demethyllanosterol + NADP+ <=> 4,4-Dimethyl-5alpha-cholesta-8,14,24-trien-3beta-ol + NADPH + H+ (R05639, EC 1.3.1.70). Catalysed by Delta14-sterol reductase (lamin-B receptor): LBR (107996541).
* Cholesterol <=> Cholesterol ester. Acyl-CoA + Cholesterol <=> CoA + Cholesterol ester (R01461, EC 2.3.1.26). Catalysed by sterol O-acyltransferase: 107994543.
* Cholesterol ester => Cholesterol. Cholesterol ester + H2O <=> Cholesterol + Fatty acid (R01462, EC 3.1.1.13). Catalysed by lysosomal acid lipase/cholesteryl ester hydrolase: 107994148, 107997730, 107992732, 107996467.
